Pentose phosphate pathway in Pediococcus inopinatus DSM 20285
Subsystem of EMBL GEMs Pediococcus inopinatus DSM 20285, a genome-scale metabolic model of Pediococcus inopinatus DSM 20285. It holds 9 reactions and 6 genes.
The model file names no subsystems; reactions are grouped by the subsystem or pathway that their identifiers have in BiGG, VMH, KEGG or MetaCyc, so a group may be only a fragment of its pathway.

1. Glucose 6-phosphate dehydrogenase, EC 1.1.1.49
   D-Glucose 6-phosphate + Nicotinamide adenine dinucleotide phosphate <-> 6-phospho-D-glucono-1,5-lactone + H+ + Nicotinamide adenine dinucleotide phosphate - reduced  (cytosol)
   Genes: WP_057775110.1

2. 6-phosphogluconolactonase, EC 3.1.1.31
   6-phospho-D-glucono-1,5-lactone + H2O -> 6-Phospho-D-gluconate + H+  (cytosol)
   Genes: WP_057773029.1

3. Phosphogluconate dehydrogenase, EC 1.1.1.44
   6-Phospho-D-gluconate + Nicotinamide adenine dinucleotide phosphate -> CO2 + Nicotinamide adenine dinucleotide phosphate - reduced + D-Ribulose 5-phosphate  (cytosol)
   Genes: WP_057772502.1

4. Ribulose 5-phosphate 3-epimerase, EC 5.1.3.1
   D-Ribulose 5-phosphate <-> D-Xylulose 5-phosphate  (cytosol)
   Genes: WP_057772610.1

5. Transketolase, EC 2.2.1.1
   Alpha-D-Ribose 5-phosphate + D-Xylulose 5-phosphate <-> Glyceraldehyde 3-phosphate + Sedoheptulose 7-phosphate  (cytosol)

6. Transaldolase, EC 2.2.1.2
   Glyceraldehyde 3-phosphate + Sedoheptulose 7-phosphate <-> D-Erythrose 4-phosphate + D-Fructose 6-phosphate  (cytosol)

7. Transketolase, EC 2.2.1.1
   D-Erythrose 4-phosphate + D-Xylulose 5-phosphate <-> D-Fructose 6-phosphate + Glyceraldehyde 3-phosphate  (cytosol)

8. Ribose-5-phosphate isomerase, EC 5.3.1.6
   Alpha-D-Ribose 5-phosphate <-> D-Ribulose 5-phosphate  (cytosol)
   Genes: WP_057773858.1

9. Glucose 6 phosphate isomerase, EC 5.3.1.9
   D-Glucose 6-phosphate <-> Beta D glucose 6 phosphate  (cytosol)
   Genes: WP_057772290.1